Lyases: carbon-oxygen lyases (EC 4.2) in the metabolic network rhea_CRYNJ of Cryptococcus neoformans var. neoformans serotype D (strain JEC21 / ATCC MYA-565) (Filobasidiella neoformans)

- homoaconitate hydratase: cis-homoaconitate + H2O <=> (2R,3S)-homoisocitrate [generic compartment 1]. Genes: CNK00580. EC 4.2.1.36
- imidazoleglycerol-phosphate dehydratase: D-erythro-1-(imidazol-4-yl)glycerol 3-phosphate <=> 3-(imidazol-4-yl)-2-oxopropyl phosphate + H2O [generic compartment 1]. Genes: CNH01620. EC 4.2.1.19
- ATP-dependent NAD(P)H-hydrate dehydratase: ADP + NADH + H(+) + phosphate <=> ATP + (6S)-NADHX [generic compartment 1]. Genes: CNL05250. EC 4.2.1.93
- ATP-dependent NAD(P)H-hydrate dehydratase: ADP + NADPH + H(+) + phosphate <=> ATP + (6S)-NADPHX [generic compartment 1]. Genes: CNL05250. EC 4.2.1.93
- methylthioribulose 1-phosphate dehydratase: 5-methylsulfanyl-2,3-dioxopentyl phosphate + H2O <=> 5-(methylsulfanyl)-D-ribulose 1-phosphate [generic compartment 1]. Genes: CNH02290. EC 4.2.1.109
- cyanase: hydrogencarbonate + 3 H(+) + cyanate <=> 2 CO2 + NH4(+) [generic compartment 1]. Genes: CND04630. EC 4.2.1.104
- 3-dehydroquinate synthase: 7-phospho-2-dehydro-3-deoxy-D-arabino-heptonate <=> 3-dehydroquinate + phosphate [generic compartment 1]. Genes: CNB01990. EC 4.2.3.4
- 3-dehydroquinate dehydratase: 3-dehydroshikimate + H2O <=> 3-dehydroquinate [generic compartment 1]. Genes: CNB01990. EC 4.2.1.10
